Metabolic network bigg_iMM1415 of Mus musculus (Mouse): one group of reactions.

- Hydroxybenzoate Decaprenyltransferase (HBZOPT10m): all-trans-decaprenyl diphosphate + 4-hydroxybenzoate => diphosphate + 4-hydroxy-3-(all-trans-decaprenyl)benzoate [mitochondrion]. Genes: Coq2
- Hydroxymethylbilane synthase (HMBS): 4 porphobilinogen + H2O => hydroxymethylbilane + 4 NH4(+) [cytoplasm]. Genes: Hmbs
- N-Acetylneuraminate 9-phosphate pyruvate-lyase (pyruvate-phosphorylating) (ACNAM9PL): N-acetyl-D-mannosamine 6-phosphate + phosphoenolpyruvate + H2O => N-acetyl-beta-neuraminate 9-phosphate + 2 H(+) + phosphate [cytoplasm]. Genes: Nans
- Selenomethionine adenosyltransferase (SELMETAT): L-selenomethionine + ATP + H2O => L-adenosylselenomethionine + diphosphate + phosphate [cytoplasm]. Genes: (Mat2b and Mat2a) or Mat1a
- Spermidine synthase (SPMS): S-adenosyl 3-(methylsulfanyl)propylamine + putrescine => S-methyl-5'-thioadenosine + spermidine + H(+) [cytoplasm]. Genes: Srm
- Spermine synthase (SPRMS): S-adenosyl 3-(methylsulfanyl)propylamine + spermidine => S-methyl-5'-thioadenosine + H(+) + spermine [cytoplasm]. Genes: Sms
- Cob(I)alamin adenosyltransferase, mitochondrial (CBLATm): adenosylcob(III)alamin + triphosphate <=> Cbl + ATP [mitochondrion]. Genes: Mmaa
- Squalene synthase (SQLSr): 2 farnesyl diphosphate + NADPH => 2 diphosphate + squalene + NADP(+) + 5 H(+) [endoplasmic reticulum]. Genes: Fdft1
- Farnesyltranstransferase (FRTT): farnesyl diphosphate + isopentenyl diphosphate => diphosphate + 3 H(+) + (2E,6E,10E)-geranylgeranyl diphosphate [cytoplasm]. Genes: Ggps1
- Methionine adenosyltransferase (METAT): ATP + L-methionine + H2O => diphosphate + S-adenosyl-L-methionine + phosphate [cytoplasm]. Genes: (Mat2b and Mat2a) or Mat1a
- Decaprenyl synthase (DPPS): farnesyl diphosphate + 7 isopentenyl diphosphate => 7 diphosphate + all-trans-decaprenyl diphosphate + 3 H(+) [cytoplasm]
- Geranyltranstransferase (GRTTx): (2E)-geranyl diphosphate + 3 H(+) + isopentenyl diphosphate => diphosphate + farnesyl diphosphate [peroxisome]. Genes: Fdps
- Geranyltranstransferase (GRTT): (2E)-geranyl diphosphate + 3 H(+) + isopentenyl diphosphate => diphosphate + farnesyl diphosphate [cytoplasm]. Genes: Ggps1
- Trans,trans,cis-geranylgeranyl diphosphate synthase (FT): farnesyl diphosphate + isopentenyl diphosphate => (2Z,6E,10E)-geranylgeranyl diphosphate + diphosphate + 3 H(+) [cytoplasm]
- Dimethylallyltranstransferase (DMATTx): dimethylallyl diphosphate + isopentenyl diphosphate => (2E)-geranyl diphosphate + diphosphate [peroxisome]. Genes: Fdps
- Dimethylallyltranstransferase (DMATT): dimethylallyl diphosphate + isopentenyl diphosphate => (2E)-geranyl diphosphate + diphosphate [cytoplasm]. Genes: Ggps1

Group: Transferases: transferring alkyl or aryl groups, other than methyl groups (EC 2.5)
